EIF5A hypusination in Maylandia zebra

Class: Protein modification. Proteins placed by automatic annotation (unreviewed entries).

Member: deoxyhypusine monooxygenase (EC 1.14.99.29). Genes: DOHH (A0A3P9CNZ0)
  [eIF5A protein]-deoxyhypusine + AH2 + O2 = [eIF5A protein]-hypusine + A + H2O [RHEA:14101]
